Organism: Ectopseudomonas guguanensis. Proteins placed by automatic annotation (unreviewed entries).

Member: pyruvate, water dikinase (EC 2.7.9.2). Genes: SAMN05216213_11388 (A0A1H0XDX6)
  pyruvate + ATP + H2O = phosphoenolpyruvate + AMP + phosphate + 2 H(+) [RHEA:11364]
Member: glucose-6-phosphate isomerase (EC 5.3.1.9). Genes: pgi (SAMN05216213_12237, A0A1H0XI26)
  alpha-D-glucose 6-phosphate = beta-D-fructose 6-phosphate [RHEA:11816]
Member: triose-phosphate isomerase (EC 5.3.1.1). Genes: tpiA (SAMN05216213_11418, A0A1H0XF71)
  D-glyceraldehyde 3-phosphate = dihydroxyacetone phosphate [RHEA:18585]
Member: phosphoenolpyruvate carboxykinase (ATP) (EC 4.1.1.49). Genes: pckA (SAMN05216213_10559, A0A1H0USP1)
  oxaloacetate + ATP = phosphoenolpyruvate + ADP + CO2 [RHEA:18617]

Pathway: gluconeogenesis (carbohydrate biosynthesis) in Ectopseudomonas guguanensis.
